Pentose phosphate pathway in Marinomonas ushuaiensis DSM 15871

Class: Carbohydrate degradation. Proteins placed by automatic annotation (unreviewed entries).

Sub-pathway: D-ribose 5-phosphate from D-ribulose 5-phosphate (non-oxidative stage)
Step 1 of 1: ribose-5-phosphate isomerase (EC 5.3.1.6). Genes: rpiA (MUS1_06550, X7E126)
  aldehydo-D-ribose 5-phosphate = D-ribulose 5-phosphate [RHEA:14657]

Sub-pathway: D-glyceraldehyde 3-phosphate and beta-D-fructose 6-phosphate from D-ribose 5-phosphate and D-xylulose 5-phosphate (non-oxidative stage)
Step 2 of 3: transaldolase (EC 2.2.1.2). Genes: tal (MUS1_07920, X7E9P4)
  D-sedoheptulose 7-phosphate + D-glyceraldehyde 3-phosphate = D-erythrose 4-phosphate + beta-D-fructose 6-phosphate [RHEA:17053]

Sub-pathway: D-ribulose 5-phosphate from D-glucose 6-phosphate (oxidative stage)
Step 1 of 3: glucose-6-phosphate dehydrogenase (NADP(+)) (EC 1.1.1.49); glucose-6-phosphate dehydrogenase [NAD(P)(+)] (EC 1.1.1.363). Genes: zwf (MUS1_14595, X7E3F2)
  D-glucose 6-phosphate + NADP(+) = 6-phospho-D-glucono-1,5-lactone + NADPH + H(+) [RHEA:15841]
Step 3 of 3: phosphogluconate dehydrogenase (NADP(+)-dependent, decarboxylating) (EC 1.1.1.44). Genes: MUS1_13325 (X7E531)
  6-phospho-D-gluconate + NADP(+) = D-ribulose 5-phosphate + CO2 + NADPH [RHEA:10116]
